Receptor: cadm1b
Organism: Danio rerio

Ligands in cell-cell communication lists:
cadm1a: listed by CellChatDB; CADM signalling; cell-cell contact; PMID 24503895
cadm1b: listed by CellChatDB; CADM signalling; cell-cell contact; PMID 24503895